AGORA2 Pseudomonas otitidis LNU E 001: Fructose and mannose metabolism
Organism: Pseudomonas otitidis LNU E 001
9 reactions and 13 genes.
Reactions are grouped by the subsystem they have in other AGORA2 strains.

1. D-Fructose 1-Phosphate D-Glyceraldehyde-3-Phosphate-Lyase, EC 4.1.2.13
   D-Fructose 1-phosphate <-> Dihydroxyacetone phosphate + D-Glyceraldehyde  (cytoplasm)
   Genes: CR65_RS0116000

2. Mannose-1-Phosphate Guanylyltransferase (GDP), EC 2.7.7.22
   GDP + H+ + D-Mannose 1-phosphate -> GDP-alpha-D-mannose(2-) + phosphate  (cytoplasm)
   Genes: CR65_RS0110870 or CR65_RS0110070 or CR65_RS0104195

3. GDP-D-mannose:NAD+ 6-oxidoreductase, EC 1.1.1.132
   GDP-alpha-D-mannose(2-) + H2O + 2 NAD+ <-> GDP-D-mannuronate + 3 H+ + 2 NADH  (cytoplasm)
   Genes: CR65_RS0110015

4. GDP-D-Mannose Dehydratase, EC 4.2.1.47
   GDP-alpha-D-mannose(2-) -> GDP-4-dehydro-6-deoxy-alpha-D-mannose(2-) + H2O  (cytoplasm)
   Genes: CR65_RS0110875 or CR65_RS0110880

5. D-mannitol dehydrogenase, EC 1.1.1.67, 1.1.1.11
   D-Mannitol + NAD+ <-> D-Fructose + H+ + NADH  (cytoplasm)
   Genes: CR65_RS0105365

6. Hexokinase (D-Fructose:ATP), EC 2.7.1.1, 2.7.1.4
   ATP + D-Fructose -> ADP + D-Fructose 6-phosphate + H+  (cytoplasm)
   Genes: CR65_RS0105375

7. D-Fructose-6-phosphate D-erythrose-4-phosphate-lyase, EC 4.1.2.22
   D-Fructose 6-phosphate + phosphate -> Acetyl phosphate + D-Erythrose 4-phosphate + H2O  (cytoplasm)
   Genes: CR65_RS0110390

8. Mannose-6-Phosphate Isomerase, EC 5.3.1.8
   D-Mannose 6-phosphate <-> D-Fructose 6-phosphate  (cytoplasm)
   Genes: CR65_RS0104195 or CR65_RS0110070 or CR65_RS0110870 or CR65_RS0104625

9. Phosphomannomutase, EC 5.4.2.8
   D-Mannose 1-phosphate <-> D-Mannose 6-phosphate  (cytoplasm)
   Genes: CR65_RS0114405 or CR65_RS0126370

Genes: CR65_RS0110015, CR65_RS0110390, CR65_RS0116000, CR65_RS0110875, CR65_RS0110880, CR65_RS0105375, CR65_RS0110870, CR65_RS0110070, CR65_RS0104195, CR65_RS0104625, CR65_RS0105365, CR65_RS0114405, CR65_RS0126370